CA1P biosynthesis

Organism: Oryza punctata
Source: OpunctataCyc enzyme list, placed on PMN pathways by enzyme name (computationally predicted pathway/genome database)

Identifier: PWYQT-4433
Synonyms: 2-carboxy-D-arabinitol 1-phosphate biosynthesis
Pathway class: Sugar Derivative Biosynthesis

Summary (from the reference record of this pathway):
General Information: 2-carboxy-D-arabinitol 1-phosphate (CA1P) limits photosynthetic CO2 assimilation at low light because it is a potent, naturally occurring inhibitor of Rubisco (ribulose-1,5-bisphosphate carboxylase/oxygenase; see Calvin-Benson-Bassham cycle). Indeed, Rubisco is only active when an essential lysine residue within the large subunit is carbamylated with CO2 followed by coordination of Mg2+ to form a ternary complex at the catalytic site [PMID 11848907]. CA1P is a naturally occurring analogue of the transition-state of the carboxylase reaction. Its tight binding to the active site of carbamylated Rubisco inhibits the enzyme's catalytic activity [PMID 16593807]. CA1P is important in the diurnal regulation of photosynthesis, particularly during periods of low irradiance or darkness. On transition from dark to light, Rubisco activase promotes the release of CA1P from the catalytic site of Rubisco, and free CA1P is rendered noninhibitory by the action of a light-activated CA1P-phosphatase. CA1P has been shown to be synthesized in a variety of plant species including Arabidopsis thaliana [PMID 16668153] but its biosynthetic pathway has only been determined by radiotracer experiments [PMID 16669073, 11917127] and no enzymes of this biosynthetic process have been characterized.

Reactions in order:
1. β-D-fructofuranose 1,6-bisphosphate => hamamelose-2^1,5-bisphosphate (RXNQT-4146)
   no enzyme is linked to this step in the database
2. hamamelose-2^1,5-bisphosphate + 2 H2O => hamamelose + 2 phosphate (RXNQT-4147)
   no enzyme is linked to this step in the database
3. hamamelose => 2-carboxy-D-arabinitol (RXNQT-4148)
   no enzyme is linked to this step in the database
4. H2O + 2-carboxy-D-arabinitol 1-phosphate => phosphate + 2-carboxy-D-arabinitol (EC 3.1.3.63; 2-CARBOXY-D-ARABINITOL-1-PHOSPHATASE-RXN)
   enzyme: 2-carboxy-D-arabinitol-1-phosphatase, encoded by OPUNC11G02850, OPUNC12G02760, OPUNC01G08550

Genes (3): OPUNC11G02850, OPUNC12G02760, OPUNC01G08550
